Gluconeogenesis in Anaerosporomusa subterranea

Class: Carbohydrate biosynthesis. Proteins placed by automatic annotation (unreviewed entries).

Member: fructose-bisphosphatase (EC 3.1.3.11). Genes: fbp (AXX12_11250, A0A154BPF9)
  beta-D-fructose 1,6-bisphosphate + H2O = beta-D-fructose 6-phosphate + phosphate [RHEA:11064]
Member: triose-phosphate isomerase (EC 5.3.1.1). Genes: tpiA (AXX12_12735, A0A154BPY8)
  D-glyceraldehyde 3-phosphate = dihydroxyacetone phosphate [RHEA:18585]
Member: phosphoenolpyruvate carboxykinase (ATP) (EC 4.1.1.49). Genes: pckA (AXX12_13055, A0A154BMF3)
  oxaloacetate + ATP = phosphoenolpyruvate + ADP + CO2 [RHEA:18617]
Member: L-serine ammonia-lyase (EC 4.3.1.17). Genes: AXX12_11785 (A0A154BQT2)
  L-serine = pyruvate + NH4(+) [RHEA:19169]
